TOP1: predicted functional interactions
Reactome functional interaction network. Organism: Homo sapiens.

- TOP1 has a predicted functional interaction (classifier score) with ACTL6A (0.89), ATM (0.92), BAZ1B (0.91), BRD7 (0.88), BUB3 (0.95), CBX3 (0.88), CCNB1 (0.90), CCNT1 (0.92), CDK2 (0.90), CDK4 (0.90), CHD3 (0.88), CHD4 (0.88), CHEK1 (0.91), CHTOP (0.88), CSNK2A1 (0.95), CUL3 (0.91), DDX21 (0.90), DDX5 (0.90), DHX9 (0.92), FBL (0.88), FEN1 (0.94), GATAD2B (0.88), GTF3C1 (0.93), GTF3C4 (0.88), HCFC1 (0.90), HDAC5 (0.89), HNRNPC (0.89), HNRNPD (0.90), HNRNPK (0.89), HNRNPU (0.93), LIG1 (0.89), LIG3 (0.90), MCM2 (0.89), MCM4 (0.91), MCM7 (0.88), MKI67 (0.88), MTA1 (0.88), MTA2 (0.92), NIPBL (0.93), NONO (0.90), NPM1 (0.88), PARP1 (0.95), PBRM1 (0.95), PCNA (0.96), POLA1 (0.91), POLD1 (0.93), POLE (0.89), POLR1G (0.88), PPP1CB (0.88), PPP1CC (0.88), PRIM1 (0.94), PRIM2 (0.89), PRKDC (0.92), PSPC1 (0.88), RBBP4 (0.89), RECQL5 (0.89), RFC1 (0.97), RFC4 (0.88), RFC5 (0.88), RPA1 (0.95), RPA2 (0.88), SF3B1 (0.90), SFPQ (0.88), SMARCA1 (0.93), SMARCA4 (0.91), SMARCA5 (0.95), SMARCB1 (0.88), SMARCC1 (0.88), SMARCC2 (0.90), SRPK1 (0.95), SRPK2 (0.90), SSRP1 (0.97), SUPT16H (0.95), TARDBP (0.88), THRAP3 (0.89), TOP1MT (0.95), TOP2A (0.98), TOP2B (0.96), TP53BP1 (0.90), XRCC5 (0.89).